IMP biosynthesis via de novo pathway in Aureimonas jatrophae

Class: Purine metabolism. Proteins placed by automatic annotation (unreviewed entries).

Sub-pathway: IMP from 5-formamido-1-(5-phospho-D-ribosyl)imidazole-4-carboxamide
Step 1 of 1: IMP cyclohydrolase (EC 3.5.4.10); phosphoribosylaminoimidazolecarboxamide formyltransferase (EC 2.1.2.3). Genes: purH (SAMN05192530_107157, A0A1H0K9T2)
  IMP + H2O = 5-formamido-1-(5-phospho-D-ribosyl)imidazole-4-carboxamide [RHEA:18445]
  (6R)-10-formyltetrahydrofolate + 5-amino-1-(5-phospho-beta-D-ribosyl)imidazole-4-carboxamide = 5-formamido-1-(5-phospho-D-ribosyl)imidazole-4-carboxamide + (6S)-5,6,7,8-tetrahydrofolate [RHEA:22192]

Sub-pathway: N(1)-(5-phospho-D-ribosyl)glycinamide from 5-phospho-alpha-D-ribose 1-diphosphate
Step 1 of 2: amidophosphoribosyltransferase (EC 2.4.2.14). Genes: purF (SAMN05192530_10312, A0A1H0G859)
  5-phospho-beta-D-ribosylamine + L-glutamate + diphosphate = 5-phospho-alpha-D-ribose 1-diphosphate + L-glutamine + H2O [RHEA:14905]
Step 2 of 2: phosphoribosylamine--glycine ligase (EC 6.3.4.13). Genes: purD (SAMN05192530_103201, A0A1H0GMZ8)
  5-phospho-beta-D-ribosylamine + glycine + ATP = N(1)-(5-phospho-beta-D-ribosyl)glycinamide + ADP + phosphate + H(+) [RHEA:17453]

Sub-pathway: N(2)-formyl-N(1)-(5-phospho-D-ribosyl)glycinamide from N(1)-(5-phospho-D-ribosyl)glycinamide (10-formyl THF route)
Step 1 of 1: phosphoribosylglycinamide formyltransferase 1 (EC 2.1.2.2). Genes: purN (SAMN05192530_10350, A0A1H0GBQ9)
  N(1)-(5-phospho-beta-D-ribosyl)glycinamide + (6R)-10-formyltetrahydrofolate = N(2)-formyl-N(1)-(5-phospho-beta-D-ribosyl)glycinamide + (6S)-5,6,7,8-tetrahydrofolate + H(+) [RHEA:15053]

Sub-pathway: 5-amino-1-(5-phospho-D-ribosyl)imidazole from N(2)-formyl-N(1)-(5-phospho-D-ribosyl)glycinamide
Step 1 of 2: phosphoribosylformylglycinamidine synthase (EC 6.3.5.3). Genes: purL (SAMN05192530_106210, A0A1H0JJD9), purS (SAMN05192530_106214, A0A1H0JJT6)
  N(2)-formyl-N(1)-(5-phospho-beta-D-ribosyl)glycinamide + L-glutamine + ATP + H2O = 2-formamido-N(1)-(5-O-phospho-beta-D-ribosyl)acetamidine + L-glutamate + ADP + phosphate + H(+) [RHEA:17129]
Step 1 of 2: phosphoribosylformylglycinamidine synthase (EC 6.3.5.3); glutaminase (EC 3.5.1.2). Genes: purQ (SAMN05192530_106213, A0A1H0JJQ9)
  N(2)-formyl-N(1)-(5-phospho-beta-D-ribosyl)glycinamide + L-glutamine + ATP + H2O = 2-formamido-N(1)-(5-O-phospho-beta-D-ribosyl)acetamidine + L-glutamate + ADP + phosphate + H(+) [RHEA:17129]
  L-glutamine + H2O = L-glutamate + NH4(+) [RHEA:15889]
Step 2 of 2: phosphoribosylformylglycinamidine cyclo-ligase (EC 6.3.3.1). Genes: purM (SAMN05192530_10351, A0A1H0GBN3)
  2-formamido-N(1)-(5-O-phospho-beta-D-ribosyl)acetamidine + ATP = 5-amino-1-(5-phospho-beta-D-ribosyl)imidazole + ADP + phosphate + H(+) [RHEA:23032]

Sub-pathway: 5-amino-1-(5-phospho-D-ribosyl)imidazole-4-carboxylate from 5-amino-1-(5-phospho-D-ribosyl)imidazole (N5-CAIR route)
Step 1 of 2: 5-(carboxyamino)imidazole ribonucleotide synthase (EC 6.3.4.18). Genes: purK (SAMN05192530_105130, A0A1H0IGE1)
  5-amino-1-(5-phospho-beta-D-ribosyl)imidazole + hydrogencarbonate + ATP = 5-carboxyamino-1-(5-phospho-D-ribosyl)imidazole + ADP + phosphate + 2 H(+) [RHEA:19317]
Step 2 of 2: 5-(carboxyamino)imidazole ribonucleotide mutase (EC 5.4.99.18). Genes: purE (SAMN05192530_105129, A0A1H0IGI8)
  5-carboxyamino-1-(5-phospho-D-ribosyl)imidazole + H(+) = 5-amino-1-(5-phospho-D-ribosyl)imidazole-4-carboxylate [RHEA:13193]

Sub-pathway: 5-amino-1-(5-phospho-D-ribosyl)imidazole-4-carboxamide from 5-amino-1-(5-phospho-D-ribosyl)imidazole-4-carboxylate
Step 1 of 2: phosphoribosylaminoimidazolesuccinocarboxamide synthase (EC 6.3.2.6). Genes: purC (SAMN05192530_106215, A0A1H0JIW6)
  5-amino-1-(5-phospho-D-ribosyl)imidazole-4-carboxylate + L-aspartate + ATP = (2S)-2-[5-amino-1-(5-phospho-beta-D-ribosyl)imidazole-4-carboxamido]succinate + ADP + phosphate + 2 H(+) [RHEA:22628]
Step 2 of 2: adenylosuccinate lyase (EC 4.3.2.2). Genes: SAMN05192530_106221 (A0A1H0JK32)
  (2S)-2-[5-amino-1-(5-phospho-beta-D-ribosyl)imidazole-4-carboxamido]succinate = 5-amino-1-(5-phospho-beta-D-ribosyl)imidazole-4-carboxamide + fumarate [RHEA:23920]
  N(6)-(1,2-dicarboxyethyl)-AMP = fumarate + AMP [RHEA:16853]

Sub-pathway: formate from 10-formyl-5,6,7,8-tetrahydrofolate
Step 1 of 1: formyltetrahydrofolate deformylase (EC 3.5.1.10). Genes: purU (SAMN05192530_103106, A0A1H0GFY1)
  (6R)-10-formyltetrahydrofolate + H2O = (6S)-5,6,7,8-tetrahydrofolate + formate + H(+) [RHEA:19833]
